Carbohydrate metabolism > sucrose metabolism > regulation of sucrose/starch partitioning > bifunctional 6-phosphofructo-2-kinase and fructose-2,6-bisphosphatase
Glycine max, MapMan bin assignment (MapMan store resource 533)

Identifier: 3.1.5.1
Parent bin: Carbohydrate metabolism > sucrose metabolism > regulation of sucrose/starch partitioning

Genes assigned to this bin (5):
LOC100796785, LOC100798990, LOC100800965, glyma.11g172200, LOC100816757
